Sulfur metabolism in Sorghum bicolor
Subsystem of Path2Models BMID000000141104, a genome-scale metabolic model of Sorghum bicolor. It holds 12 reactions and 25 genes.
The model assigns no subsystems; reactions are grouped by the KEGG pathway of their KEGG reaction, so a group may be only a fragment of its pathway. Arrows are two-way because the pipeline did not curate directions.

1. ATP:adenylylsulfate 3'-phosphotransferase, EC 2.7.1.25
   H(+) + 3'-phosphoadenosine-5'-phosphosulfate + ADP <=> adenosine 5'-phosphosulfate + ATP  (intracellular)
   Genes: SORBI_01g008450 or SORBI_01g043710 or SORBI_02g037100 or SORBI_05g025240 or SORBI_06g000880 or SORBI_04g036470 or SORBI_08g005190 or SORBI_08g005200 or SORBI_09g004170
   KEGG R00509

2. ATP:sulfate adenylyltransferase, EC 2.7.7.4
   H(+) + ATP + sulfate <=> diphosphate(3-) + adenosine 5'-phosphosulfate  (intracellular)
   Genes: SORBI_01g008450 or SORBI_06g000880
   KEGG R00529

3. 3'-Phospho-5'-adenylyl sulfate 3'-phosphohydrolase, EC 3.1.3.7
   H2O + 3'-phosphoadenosine-5'-phosphosulfate <=> adenosine 5'-phosphosulfate + phosphate  (intracellular)
   Genes: SORBI_04g036470 or SORBI_08g005190 or SORBI_08g005200 or SORBI_09g004170 or SORBI_01g008450 or SORBI_01g043710 or SORBI_02g037100 or SORBI_05g025240 or SORBI_06g000880
   KEGG R00508

4. ADP:sulfate adenylyltransferase, EC 2.7.7.5
   H(+) + sulfate + ADP <=> adenosine 5'-phosphosulfate + phosphate  (intracellular)
   Genes: SORBI_01g008450 or SORBI_06g000880
   KEGG R00530

5. Adenylylsulfate sulfohydrolase, EC 3.6.2.1
   H2O + adenosine 5'-phosphosulfate <=> 2 H(+) + AMP + sulfate  (intracellular)
   Genes: SORBI_01g008450 or SORBI_06g000880
   KEGG R00531

6. Sulfite:oxygen oxidoreductase, EC 1.8.3.1
   H2O + dioxygen + HSO(3)(-) <=> H(+) + hydrogen peroxide + sulfate  (intracellular)
   Genes: SORBI_07g026290 or SORBI_09g003680
   KEGG R00533

7. O3-acetyl-L-serine:hydrogen-sulfide 2-amino-2-carboxyethyltransferase, EC 2.5.1.47, 2.5.1.49, 2.5.1.65, 4.2.99.8
   acetate + L-cysteine zwitterion <=> O-acetyl-L-serine zwitterion + hydrogen sulfide  (intracellular)
   Genes: SORBI_01g042800 or SORBI_03g009260 or SORBI_03g037860 or SORBI_04g007900 or SORBI_06g001610 or SORBI_06g016480 or SORBI_10g003480
   KEGG R00897

8. acetyl-CoA:L-serine O-acetyltransferase, EC 2.3.1.30
   CoA + O-acetyl-L-serine zwitterion <=> acetyl-CoA(4-) + L-serine  (intracellular)
   Genes: SORBI_01g044050 or SORBI_01g048040 or SORBI_03g033120 or SORBI_09g026560
   KEGG R00586

9. O4-succinyl-L-homoserine:hydrogen sulfide S-(3-amino-3-carboxypropyl)transferase, EC 2.5.1.-, 2.5.1.48, 4.2.99.9
   O-succinyl-L-homoserinate(1-) + hydrogen sulfide <=> homocysteine zwitterion + succinate(2-)  (intracellular)
   Genes: SORBI_01g023050 or SORBI_01g034130
   KEGG R01288

10. Hydrogen-sulfide:ferredoxin oxidoreductase, EC 1.8.7.1
   8 H(+) + 3 reduced ferredoxin + HSO(3)(-) <=> 3 oxidized ferredoxin + 3 H2O + hydrogen sulfide  (intracellular)
   Genes: SORBI_09g024840
   KEGG R00859

11. hydrogen-sulfide:NADP+ oxidoreductase, EC 1.8.1.2, 1.8.2.2
   3 H2O + 3 NADP(+) + hydrogen sulfide <=> 3 H(+) + 3 NADPH + HSO(3)(-)  (intracellular)
   Genes: SORBI_09g024840
   KEGG R00858

12. hydrogen-sulfide:acceptor oxidoreductase, EC 1.8.99.1
   3 H2O + hydrogen sulfide + an oxidized electron acceptor <=> 6 H(+) + AH2 + HSO(3)(-)  (intracellular)
   Genes: SORBI_09g024840
   KEGG R00861

Genes: SORBI_01g008450, SORBI_06g000880, SORBI_01g043710, SORBI_02g037100, SORBI_05g025240, SORBI_04g036470, SORBI_08g005190, SORBI_08g005200, SORBI_09g004170, SORBI_01g023050, SORBI_01g034130, SORBI_01g042800, SORBI_03g009260, SORBI_03g037860, SORBI_04g007900, SORBI_06g001610, SORBI_06g016480, SORBI_10g003480, SORBI_01g044050, SORBI_01g048040, SORBI_03g033120, SORBI_09g026560, SORBI_09g024840, SORBI_07g026290, SORBI_09g003680